Na+-translocating Fd:NADH oxidoreductase in Eubacterium eligens ATCC 27750

Genome GCF_000146185.1 (Clostridia); 6 of 6 orthologous groups present.

- RnfA, Na+-translocating ferredoxin:NAD+ oxidoreductase RNF, RnfA subunit (COG4657; EC 7.2.1.2): EUBELI_RS04525 (WP_012739175.1, 203 aa)
- RnfB, Na+-translocating ferredoxin:NAD+ oxidoreductase RNF, RnfB subunit (COG2878; EC 7.2.1.2): EUBELI_RS04530 (WP_012739176.1, 263 aa)
- RnfC, Na+-translocating ferredoxin:NAD+ oxidoreductase  RNF, RnfC subunit (COG4656; EC 7.2.1.2): EUBELI_RS04505 (WP_012739171.1, 439 aa)
- RnfD, Na+-translocating ferredoxin:NAD+ oxidoreductase  RNF, RnfD subunit (COG4658; EC 7.2.1.2): EUBELI_RS04510 (WP_022098519.1, 326 aa)
- RnfE, Na+-translocating ferredoxin:NAD+ oxidoreductase  RNF, RnfE subunit (COG4660; EC 7.2.1.2): EUBELI_RS04520 (WP_022098520.1, 227 aa)
- RnfG, Na+-translocating ferredoxin:NAD+ oxidoreductase RNF, RnfG subunit (COG4659; EC 7.2.1.2): EUBELI_RS04515 (WP_012739173.1, 204 aa)
